Protoheme biosynthesis in Kwoniella heveanensis BCC8398

Class: Porphyrin-containing compound metabolism. Proteins placed by automatic annotation (unreviewed entries).

Sub-pathway: protoheme from protoporphyrin-IX
Step 1 of 1: protoporphyrin ferrochelatase (EC 4.98.1.1). Genes: I316_02765 (A0A1B9GXH4)
  heme b + 2 H(+) = protoporphyrin IX + Fe(2+) [RHEA:22584]
